pyruvate fermentation to ethanol II

Organism: Oryza meridionalis
Source: OmeridionalisCyc enzyme list, placed on PMN pathways by enzyme name (computationally predicted pathway/genome database)

Steps:
1. H+ + pyruvate => acetaldehyde + CO2 (EC 4.1.1.1; RXN-6161)
   enzyme: pyruvate decarboxylase, encoded by OMERI05G17380, OMERI10G01670, OMERI02G33690
2. acetaldehyde + NADH + H+ <=> ethanol + NAD+ (EC 1.1.1.1; ALCOHOL-DEHYDROG-RXN)
   enzyme: alcohol dehydrogenase, encoded by OMERI03G06410, OMERI03G06430, OMERI03G06440, OMERI07G18910, OMERI07G18990, OMERI02G24820, OMERI10G02540, OMERI02G34970, OMERI11G05360

Genes (12): OMERI05G17380, OMERI10G01670, OMERI02G33690, OMERI03G06410, OMERI03G06430, OMERI03G06440, OMERI07G18910, OMERI07G18990, OMERI02G24820, OMERI10G02540, OMERI02G34970, OMERI11G05360

Identifier: PWY-5486
Synonyms: pyruvic acid fermentation to ethanol II
Pathway class: Pyruvate Fermentation to Ethanol
Linked pathways: pyruvate -> chitin deacetylation
Evidence in the reference record: computational

Summary (from the reference record of this pathway):
Plants need to be able to survive under low oxygen conditions, for example, during flooding. In order to be able to maintain glycolysis under these conditions, they need to regenerate NAD+ through fermentation. There is evidence for the presence of the two enzymes required for the conversion of pyruvate to ethanol via an acetaldehyde intermediate in Arabidopsis [PMID 12857811]. In general, this is a common natural pathway that is also used for the generation of alcoholic beverages and breads. The enzyme pyruvate decarboxylase (PDC) catalyzes the key step of this pathway. This enzyme is common in higher plants and fungi, but is rare in prokaryotes, and completely absent in animals[PMID 9655927]. The only prokaryotes in which PDC activity has been confirmed (as of 2007) are Zymomonas mobilis, Sarcina ventriculi, Clostridium botulinum, Acetobacter species and Erwinia amylovora. While the pathway in mostly known for its occurence in yeast, it is also common in higher plants upon conditions of oxygen deprivation caused by flooding (see sucrose degradation II (sucrose synthase)). General Background This pathway describes a fermentation of pyruvate to ethanol, a common natural pathway that is also used for the generation of alcoholic beverages and breads. The enzyme ENZRXN-12106 (PDC) catalyzes the key step of this pathway. This enzyme is common in higher plants and fungi, but is rare in prokaryotes, and completely absent in animals [PMID 9655927]. The only prokaryotes in which PDC activity has been confirmed (as of 2007) are Zymomonas mobilis, Clostridium ventriculi, Clostridium botulinum, Acetobacter species and Erwinia amylovora. While the pathway in mostly known for its occurence in yeast, it is also common in higher plants upon conditions of oxygen deprivation caused by flooding (see sucrose degradation II (sucrose synthase)).
